A KEGG organism pathway
Organism: Blautia massiliensis (Prokaryotes > Bacteria > Clostridia > Blautia)
The steps and any description are KEGG's general ones. This genome's genes are matched to them by orthology.

Reactions:
* 2-Carboxy-2,5-dihydro-5-oxofuran-2-acetate <=> 2-Oxo-2,3-dihydrofuran-5-acetate. 2-Carboxy-2,5-dihydro-5-oxofuran-2-acetate <=> 2-Oxo-2,3-dihydrofuran-5-acetate + CO2 (R03470, EC 4.1.1.44). Catalysed by 4-carboxymuconolactone decarboxylase: LK422_16460.
* Glutaconyl-1-CoA => Crotonoyl-CoA. Glutaconyl-1-CoA <=> Crotonoyl-CoA + CO2 (R03028, EC 1.3.8.6, 7.2.4.5). Catalysed by carboxybiotin decarboxylase: LK422_08850; glutaconyl-CoA/methylmalonyl-CoA decarboxylase subunit gamma: LK422_08855; glutaconyl-CoA/methylmalonyl-CoA decarboxylase subunit delta: LK422_08860.

This pathway is Benzoate degradation - Blautia massiliensis.
KEGG pathway bmas00362
Class: Metabolism > Xenobiotics biodegradation and metabolism
